# Lysine biosynthesis - Curtobacterium aetherium
KEGG pathway cuf00300
Organism: Curtobacterium aetherium (Prokaryotes > Bacteria > Actinomycetota > Curtobacterium)
Projected from a reference pathway through KEGG orthologs, so not all of it need apply to this organism.
Only part of this genome's gene assignments is listed here.
Class: Metabolism > Amino acid metabolism

Lysine biosynthesis, succinyl-DAP pathway, aspartate => lysine (module M00016, complete in this genome)
1. L-Aspartate => 4-Phospho-L-aspartate. Reaction R00480.
2. 4-Phospho-L-aspartate => L-Aspartate 4-semialdehyde. Reaction R02291.
3. L-Aspartate 4-semialdehyde => (2S,4S)-4-Hydroxy-2,3,4,5-tetrahydrodipicolinate. L-Aspartate 4-semialdehyde + Pyruvate <=> (2S,4S)-4-Hydroxy-2,3,4,5-tetrahydrodipicolinate + H2O (R10147, EC 4.3.3.7). Catalysed by 4-hydroxy-tetrahydrodipicolinate synthase: dapA (KM842_07760).
4. (2S,4S)-4-Hydroxy-2,3,4,5-tetrahydrodipicolinate => 2,3,4,5-Tetrahydrodipicolinate. Reaction R04198 or R04199.
5. 2,3,4,5-Tetrahydrodipicolinate => N-Succinyl-2-L-amino-6-oxoheptanedioate. Succinyl-CoA + 2,3,4,5-Tetrahydrodipicolinate + H2O <=> CoA + N-Succinyl-2-L-amino-6-oxoheptanedioate (R04365, EC 2.3.1.117). Catalysed by 2,3,4,5-tetrahydropyridine-2,6-dicarboxylate N-succinyltransferase: dapD (KM842_08905).
6. N-Succinyl-2-L-amino-6-oxoheptanedioate <=> N-Succinyl-LL-2,6-diaminoheptanedioate. Reaction R04475.
7. N-Succinyl-LL-2,6-diaminoheptanedioate => LL-2,6-Diaminoheptanedioate. N-Succinyl-LL-2,6-diaminoheptanedioate + H2O <=> Succinate + LL-2,6-Diaminoheptanedioate (R02734, EC 3.5.1.18). Catalysed by succinyl-diaminopimelate desuccinylase: dapE (KM842_08900).
8. LL-2,6-Diaminoheptanedioate <=> meso-2,6-Diaminoheptanedioate (R02735, EC 5.1.1.7). Catalysed by diaminopimelate epimerase: dapF (KM842_07705).
9. meso-2,6-Diaminoheptanedioate => L-Lysine. meso-2,6-Diaminoheptanedioate <=> L-Lysine + CO2 (R00451, EC 4.1.1.20). Catalysed by diaminopimelate decarboxylase: lysA (KM842_04240).

Further reactions
- 2-Oxoadipate <=> L-2-Aminoadipate. L-2-Aminoadipate + 2-Oxoglutarate <=> 2-Oxoadipate + L-Glutamate (R01939, EC 2.6.1.39). Catalysed by 2-aminoadipate transaminase: KM842_13405.

Modules complete in this genome
- Lysine biosynthesis, succinyl-DAP pathway, aspartate => lysine (M00016)
